A KEGG organism pathway
Organism: Terrirhizobium terrae (Prokaryotes > Bacteria > Alphaproteobacteria > Terrirhizobium)
The steps and any description are KEGG's general ones. This genome's genes are matched to them by orthology.

## Reaction sequence 1
1) L-Glutamate => gamma-L-Glutamyl-L-cysteine. ATP + L-Glutamate + L-Cysteine <=> ADP + Orthophosphate + gamma-L-Glutamyl-L-cysteine (R00894, EC 6.3.2.2). Catalysed by glutamate---cysteine ligase: N7E02_19555.
2) gamma-L-Glutamyl-L-cysteine => Glutathione. ATP + gamma-L-Glutamyl-L-cysteine + Glycine <=> ADP + Orthophosphate + Glutathione (R00497, EC 6.3.2.3). Catalysed by glutathione synthase: gshB (N7E02_17520).

## Further reactions
  5-Oxoproline => L-Glutamate. ATP + 5-Oxoproline + 2 H2O <=> ADP + Orthophosphate + L-Glutamate (R00251, EC 3.5.2.9). Catalysed by 5-oxoprolinase (ATP-hydrolysing): N7E02_15935.
  Glutathione => Cys-Gly + L-Glutamate. Glutathione + H2O <=> Cys-Gly + L-Glutamate (R00494, EC 3.4.19.13). Catalysed by gamma-glutamyltranspeptidase / glutathione hydrolase: ggt (N7E02_23140), N7E02_24750.
  Cys-Gly => Glycine + L-Cysteine. Cys-Gly + H2O <=> L-Cysteine + Glycine (R00899, EC 3.4.11.1, 3.4.11.2). Catalysed by leucyl aminopeptidase: N7E02_16965, N7E02_22580; aminopeptidase N: pepN (N7E02_21795).
  Glutathione + L-Amino acid => (5-L-Glutamyl)-L-amino acid + Cys-Gly. Glutathione + L-Amino acid <=> Cys-Gly + (5-L-Glutamyl)-L-amino acid (R01262, EC 2.3.2.2). Catalysed by gamma-glutamyltranspeptidase / glutathione hydrolase: ggt, N7E02_24750.
  RX + Glutathione => R-S-Glutathione. RX + Glutathione <=> Halide + R-S-Glutathione (R03522, EC 2.5.1.18). Catalysed by glutathione S-transferase: N7E02_17435, N7E02_20710, N7E02_22675.
  R-S-Glutathione => R-S-Cysteinylglycine + L-Glutamate. R-S-Glutathione + H2O <=> R-S-Cysteinylglycine + L-Glutamate (R03916, EC 2.3.2.2). Catalysed by gamma-glutamyltranspeptidase / glutathione hydrolase: ggt, N7E02_24750.
  R-S-Cysteinylglycine => S-Substituted L-cysteine + Glycine. R-S-Cysteinylglycine + H2O <=> S-Substituted L-cysteine + Glycine (R04951, EC 3.4.11.1, 3.4.11.2). Catalysed by leucyl aminopeptidase: N7E02_16965, N7E02_22580; aminopeptidase N: pepN.
  Glutathione <=> Cys-Gly + 5-Oxoproline (R11861, EC 4.3.2.7). Catalysed by glutathione-specific gamma-glutamylcyclotransferase: N7E02_20940.
  Glutathione => Glutathione disulfide. 2 Glutathione + ROOH <=> Glutathione disulfide + H2O + ROH (R12578, EC 1.11.1.27). Catalysed by glutaredoxin/glutathione-dependent peroxiredoxin: N7E02_20390.
  NADP+ => NADPH. Isocitrate + NADP+ <=> 2-Oxoglutarate + CO2 + NADPH + H+ (R00267, EC 1.1.1.42). Catalysed by isocitrate dehydrogenase: N7E02_24650.
  NADP+ => NADPH. 6-Phospho-D-gluconate + NADP+ <=> D-Ribulose 5-phosphate + CO2 + NADPH + H+ (R01528, EC 1.1.1.44). Catalysed by 6-phosphogluconate dehydrogenase: gnd (N7E02_00925), gndA (N7E02_25930).
  NADP+ => NADPH. beta-D-Glucose 6-phosphate + NADP+ <=> D-Glucono-1,5-lactone 6-phosphate + NADPH + H+ (R02736, EC 1.1.1.363, 1.1.1.49). Catalysed by glucose-6-phosphate 1-dehydrogenase: zwf (N7E02_02545), zwf (N7E02_19150).
  L-Ornithine => Putrescine. L-Ornithine <=> Putrescine + CO2 (R00670, EC 4.1.1.17). Catalysed by ornithine decarboxylase: odc2 (N7E02_09980).

Name of this pathway: Glutathione metabolism - Terrirhizobium terrae
KEGG pathway asit00480
Class: Metabolism > Metabolism of other amino acids

## Modules complete in this genome
  Glutathione biosynthesis, glutamate => glutathione (M00118)
